A KEGG organism pathway
Organism: Enterobacter chengduensis (Prokaryotes > Bacteria > Enterobacteria > Enterobacter)
The steps and any description are KEGG's general ones. This genome's genes are matched to them by orthology.

Genes:
  ddpX (FY206_12810): D-alanyl-D-alanine dipeptidase [K08641; EC 3.4.13.22]
  FY206_04305: D-alanine--D-alanine ligase [K01921; EC 6.3.2.4]
  ddlA (FY206_05980): D-alanine--D-alanine ligase [K01921; EC 6.3.2.4]
  alr (FY206_01615): alanine racemase [K01775; EC 5.1.1.1]
  dadX (FY206_14450): catabolic alanine racemase DadX [K01775; EC 5.1.1.1]
  murF (FY206_04275): UDP-N-acetylmuramoyl-tripeptide--D-alanyl-D-alanine ligase [K01929; EC 6.3.2.10]
  mraY (FY206_04280): phospho-N-acetylmuramoyl-pentapeptide-transferase [K01000; EC 2.7.8.13]
  murG (FY206_04295): undecaprenyldiphospho-muramoylpentapeptide beta-N-acetylglucosaminyltransferase [K02563; EC 2.4.1.227]

This pathway is Vancomycin resistance - Enterobacter chengduensis.
KEGG pathway echg01502
Class: Human Diseases > Drug resistance: antimicrobial
